Ligases: forming carbon-nitrogen bonds (EC 6.3) in the metabolic network bigg_Recon3D of Homo sapiens (Human)

- Glutamine synthetase (GLNS): ATP + NH4(+) + L-glutamate => ADP + H(+) + L-glutamine + phosphate [cytoplasm]. Genes: GLUL or LGSN. EC 6.3.1.2
- Gamma-glutamylcysteine synthetase (GLUCYS): ATP + L-cysteine + L-glutamate => ADP + gamma-L-glutamyl-L-cysteine + H(+) + phosphate [cytoplasm]. Genes: GCLM and GCLC. EC 6.3.2.2
- Glutathione synthetase (GTHS): gamma-L-glutamyl-L-cysteine + ATP + glycine => ADP + H(+) + glutathione + phosphate [cytoplasm]. Genes: GSS. EC 6.3.2.3
- 4'-Phosphopantothenate:L-cysteine ligase (PPNCL3): ATP + (R)-4'-phosphopantothenate + L-cysteine => diphosphate + AMP + H(+) + N-[(R)-4-phosphopantothenoyl]-L-cysteine [cytoplasm]. Genes: PPCS. EC 6.3.2.51
- Formation of Homocarnosine (HMCARNc/r0465_1): L-histidine + ATP + 4-aminobutanoate => diphosphate + AMP + H(+) + L-homocarnosine [cytoplasm]. Genes: CARNS1. EC 6.3.2.11
- Phosphoribosylaminoimidazole synthase (PRAIS): 2-formamido-N(1)-(5-O-phospho-beta-D-ribosyl)acetamidine + ATP => 5-amino-1-(5-phospho-beta-D-ribosyl)imidazole + ADP + H(+) + phosphate [cytoplasm]. Genes: GART. EC 6.3.3.1
- L-Histidine:beta-alanine ligase (AMP-forming) Alanine and aspartate metabolism / Histidine metabolism / beta-Alanine metabolism (r0283): L-histidine + ATP + beta-alanine => diphosphate + AMP + carnosine + H(+) [cytoplasm]. Genes: CARNS1. EC 6.3.2.11
- 5 formethyltetrahydrofolate cyclo ligase (FTHFCL): (6S)-5-formyl-5,6,7,8-tetrahydrofolate + ATP => ADP + (6R)-5,10-methenyltetrahydrofolate + phosphate [cytoplasm]. Genes: MTHFS. EC 6.3.3.2
- 5 formethyltetrahydrofolate cyclo ligase mitochondrial (FTHFCLm): (6S)-5-formyl-5,6,7,8-tetrahydrofolate + ATP => ADP + (6R)-5,10-methenyltetrahydrofolate + phosphate [mitochondrion]. Genes: MTHFS. EC 6.3.3.2
- Phosphoribosylformylglycinamidine synthase (PRFGS): N(2)-formyl-N(1)-(5-phospho-beta-D-ribosyl)glycinamide + ATP + L-glutamine + H2O => ADP + 2-formamido-N(1)-(5-O-phospho-beta-D-ribosyl)acetamidine + H(+) + L-glutamate + phosphate [cytoplasm]. Genes: PFAS. EC 6.3.5.3
- GMP synthase (GMPS): XMP + ATP + NH4(+) => GMP + diphosphate + AMP + 2 H(+) [cytoplasm]. Genes: GMPS. EC 6.3.5.2
- GMP synthase (GMPS2): XMP + ATP + L-glutamine + H2O => GMP + diphosphate + AMP + 2 H(+) + L-glutamate [cytoplasm]. Genes: GMPS. EC 6.3.5.2
- NAD synthase (nh3) (NADS1): deamido-NAD(+) + ATP + NH4(+) => diphosphate + NAD(+) + AMP + H(+) [cytoplasm]. Genes: NADSYN1. EC 6.3.5.1
- NAD synthase nh3 nuclear (NADS1n): deamido-NAD(+) + ATP + NH4(+) => diphosphate + NAD(+) + AMP + H(+) [nucleus]. Genes: NADSYN1. EC 6.3.5.1
- Phosphopantothenate-cysteine ligase (PPNCL2): CTP + (R)-4'-phosphopantothenate + L-cysteine => CMP + diphosphate + H(+) + N-[(R)-4-phosphopantothenoyl]-L-cysteine [cytoplasm]. Genes: PPCS. EC 6.3.2.5
- Phosphoribosylglycinamide synthase (PRAGSr): 5-phospho-beta-D-ribosylamine + ATP + glycine => N(1)-(5-phospho-beta-D-ribosyl)glycinamide + ADP + H(+) + phosphate [cytoplasm]. Genes: GART. EC 6.3.4.13
- CTP synthase NH3 (CTPS1): UTP + ATP + NH4(+) => CTP + ADP + 2 H(+) + phosphate [cytoplasm]. Genes: CTPS1 or CTPS2. EC 6.3.4.2
- Biotin acetyl CoA carboxylase ligase (BACCL): ATP + biotin + H(+) => biotinyl-5'-AMP + diphosphate [cytoplasm]. Genes: HLCS. EC 6.3.4.15, 6.3.4.10, 6.3.4.11, 6.3.4.9
- Biotin-[acetyl-CoA-carboxylase] ligase, mitochondrial (BACCLm): ATP + biotin + H(+) => biotinyl-5'-AMP + diphosphate [mitochondrion]. Genes: HLCS. EC 6.3.4.15, 6.3.4.10, 6.3.4.11, 6.3.4.9
- CTP synthase (glutamine) (CTPS2): UTP + ATP + L-glutamine + H2O => CTP + ADP + 2 H(+) + L-glutamate + phosphate [cytoplasm]. Genes: CTPS1 or CTPS2. EC 6.3.4.2
- Nicotinate-mononucleotide adenylyltransferase (NADS2): deamido-NAD(+) + ATP + L-glutamine + H2O => diphosphate + NAD(+) + AMP + H(+) + L-glutamate [cytoplasm]. Genes: NADSYN1. EC 6.3.5.1
- Formate-tetrahydrofolate ligase (FTHFLi): (6S)-5,6,7,8-tetrahydrofolate + ATP + formate => ADP + (6R)-10-formyltetrahydrofolate + phosphate [cytoplasm]. Genes: MTHFD1 or 286297_AT1. EC 6.3.4.3
- Formate tetrahydrofolate ligase mitochondrial irreversible (FTHFLmi): (6S)-5,6,7,8-tetrahydrofolate + ATP + formate => ADP + (6R)-10-formyltetrahydrofolate + phosphate [mitochondrion]. Genes: MTHFD1 or MTHFD1L. EC 6.3.4.3
- Argininosuccinate synthase (ARGSS): L-aspartate + ATP + L-citrulline => diphosphate + AMP + Argininosuccinic acid [cytoplasm]. Genes: ASS1. EC 6.3.4.5
- Asparagine synthase (glutamine-hydrolysing) (ASNS1): L-aspartate + ATP + L-glutamine + H2O => L-asparagine + diphosphate + AMP + H(+) + L-glutamate [cytoplasm]. Genes: ASNS. EC 6.3.5.4
- Phosphoribosylaminoimidazolesuccinocarboxamide synthase (PRASCSi): L-aspartate + ATP + 5-amino-1-(5-phospho-D-ribosyl)imidazole-4-carboxylate => (2S)-2-[5-amino-1-(5-phospho-beta-D-ribosyl)imidazole-4-carboxamido]succinate + ADP + 2 H(+) + phosphate [cytoplasm]. Genes: PAICS. EC 6.3.2.6
- Adenylosuccinate synthase (ADSS): IMP + GTP + L-aspartate + 2 H(+) => GDP + N6-(1,2-Dicarboxyethyl)-AMP + phosphate [cytoplasm]. Genes: ADSS1 or ADSS2. EC 6.3.4.4
- Carbamoyl-phosphate synthase (glutamine-hydrolysing) (CBPS): hydrogencarbonate + 2 ATP + L-glutamine + H2O => 2 ADP + carbamoyl phosphate + 2 H(+) + L-glutamate + phosphate [cytoplasm]. Genes: CAD. EC 6.3.5.5, 6.3.4.16
- Carbamoyl-phosphate synthase (ammonia) (mitochondria (CBPSam): hydrogencarbonate + 2 ATP + NH4(+) => 2 ADP + carbamoyl phosphate + 2 H(+) + phosphate [mitochondrion]. Genes: CPS1. EC 6.3.4.16
- Carbamoyl phosphate synthase (ammonia) (CPS_m): 2 ATP + CO2 + NH4(+) + H2O => 2 ADP + carbamoyl phosphate + 3 H(+) + phosphate [mitochondrion]. Genes: CPS1. EC 6.3.4.16
